One subsystem of EMBL GEMs Afifella pfennigii DSM 17143, a genome-scale metabolic model of Afifella pfennigii DSM 17143: 113 reactions and 88 genes.
The model file names no subsystems; reactions are grouped by the subsystem or pathway that their identifiers have in BiGG, VMH, KEGG or MetaCyc, so a group may be only a fragment of its pathway.

1. 2-Acyl-sn-glycero-3-phosphoethanolamine (n-C12:0) transporter via facilitated diffusion (periplasm)
   2-Acyl-sn-glycero-3-phosphoethanolamine (n-C12:0) [periplasm] → 2-Acyl-sn-glycero-3-phosphoethanolamine (n-C12:0) [cytosol]

2. 2-Acyl-sn-glycero-3-phosphoethanolamine (n-C14:0) transporter via facilitated diffusion (periplasm)
   2-Acyl-sn-glycero-3-phosphoethanolamine (n-C14:0) [periplasm] → 2-Acyl-sn-glycero-3-phosphoethanolamine (n-C14:0) [cytosol]

3. 2-Acyl-sn-glycero-3-phosphoethanolamine (n-C14:1) transporter via facilitated diffusion (periplasm)
   2-Acyl-sn-glycero-3-phosphoethanolamine (n-C14:1) [periplasm] → 2-Acyl-sn-glycero-3-phosphoethanolamine (n-C14:1) [cytosol]

4. 2-Acyl-sn-glycero-3-phosphoethanolamine (n-C16:1) transporter via facilitated diffusion (periplasm)
   2-Acyl-sn-glycero-3-phosphoethanolamine (n-C16:1) [periplasm] → 2-Acyl-sn-glycero-3-phosphoethanolamine (n-C16:1) [cytosol]

5. 2-Acyl-sn-glycero-3-phosphoethanolamine (n-C18:1) transporter via facilitated diffusion (periplasm)
   2-Acyl-sn-glycero-3-phosphoethanolamine (n-C18:1) [periplasm] → 2-Acyl-sn-glycero-3-phosphoethanolamine (n-C18:1) [cytosol]

6. 2DHGLCNkt tpp
   H+ [periplasm] + 2-Dehydro-D-gluconate [periplasm] → H+ [cytosol] + 2-Dehydro-D-gluconate [cytosol]

7. H+/Isovalerate symport (periplasm)
   H+ [periplasm] + 3-Methylbutanoic acid [periplasm] → H+ [cytosol] + 3-Methylbutanoic acid [cytosol]
   Genes: WP_034491108.1

8. Na+/Isovalerate symport (periplasm)
   Sodium [periplasm] + 3-Methylbutanoic acid [periplasm] → Sodium [cytosol] + 3-Methylbutanoic acid [cytosol]
   Genes: WP_034491108.1

9. 4-hydroxybenzoaldehyde transport in via proton symport  (periplasm)
   H+ [periplasm] + 4-Hydroxybenzaldehyde [periplasm] → H+ [cytosol] + 4-Hydroxybenzaldehyde [cytosol]

10. 4 hydroxyphenylacetate transport in via proton symport periplasm
   H+ [periplasm] + 4-Hydroxyphenylacetate [periplasm] → H+ [cytosol] + 4-Hydroxyphenylacetate [cytosol]
   Genes: WP_034490874.1

11. Acetate reversible transport via proton symport (periplasm)
   Acetate [periplasm] + H+ [periplasm] ⇌ Acetate [cytosol] + H+ [cytosol]
   Genes: WP_034491108.1

12. Na+/Acetate symport (periplasm)
   Acetate [periplasm] + Sodium [periplasm] ⇌ Acetate [cytosol] + Sodium [cytosol]
   Genes: WP_034491108.1

13. D-alanyl-D-alanine (DalaDala) transport via ABC system (periplasm)
   ATP [cytosol] + H2O [cytosol] + D-Alanyl-D-alanine [periplasm] → ADP [cytosol] + D-Alanyl-D-alanine [cytosol] + H+ [cytosol] + Phosphate [cytosol]
   Genes: WP_026380903.1 and WP_026380904.1 and WP_026380908.1 and WP_084175025.1 and WP_084175026.1

14. Arsenite transporter via sodium antiport (periplasm)
   Arsenite [cytosol] + Sodium [periplasm] → Sodium [cytosol] + Arsenite [periplasm]
   Genes: WP_051630863.1

15. L-aspartate transport via ABC system (periplasm), EC 3.6.3.21
   ATP [cytosol] + H2O [cytosol] + L-Aspartate [periplasm] → ADP [cytosol] + L-Aspartate [cytosol] + H+ [cytosol] + Phosphate [cytosol]
   Genes: WP_026380829.1 and WP_026380830.1 and WP_026380831.1 and WP_034491949.1

16. Butanesulfonate transport via ABC system (periplasm)
   ATP [cytosol] + H2O [cytosol] + Butanesulfonate [periplasm] → ADP [cytosol] + Butanesulfonate [cytosol] + H+ [cytosol] + Phosphate [cytosol]
   Genes: (WP_026379795.1 and WP_026379796.1 and WP_026380864.1) or (WP_026379795.1 and WP_026379796.1 and WP_051630653.1)

17. Butyrate transport via proton symport, reversible (periplasm)
   Butyrate (n-C4:0) [periplasm] + H+ [periplasm] ⇌ Butyrate (n-C4:0) [cytosol] + H+ [cytosol]
   Genes: WP_034491108.1

18. Butyrate transport via sodium symport (periplasm)
   Butyrate (n-C4:0) [periplasm] + Sodium [periplasm] → Butyrate (n-C4:0) [cytosol] + Sodium [cytosol]
   Genes: WP_034491108.1

19. Benzaldehyde transport in via proton symport (periplasm)
   H+ [periplasm] + Benzaldehyde [periplasm] → H+ [cytosol] + Benzaldehyde [cytosol]

20. Calcium transport via ABC system (periplasm), EC 3.6.3.8
   ATP [cytosol] + H2O [cytosol] + Calcium [periplasm] → ADP [cytosol] + Calcium [cytosol] + H+ [cytosol] + Phosphate [cytosol]
   Genes: WP_026379087.1

21. L-Cysteinylglycine (Cys-Gly) transport via ABC system (periplasm)
   ATP [cytosol] + H2O [cytosol] + Cys-Gly [periplasm] → ADP [cytosol] + Cys-Gly [cytosol] + H+ [cytosol] + Phosphate [cytosol]
   Genes: WP_026380903.1 and WP_026380904.1 and WP_026380908.1 and WP_084175025.1 and WP_084175026.1

22. Choline transport via ABC system (periplasm)
   ATP [cytosol] + H2O [cytosol] + Choline [periplasm] → ADP [cytosol] + Choline [cytosol] + H+ [cytosol] + Phosphate [cytosol]
   Genes: WP_026380852.1 and WP_026380853.1 and WP_026380854.1 and WP_026380855.1

23. CO2 transporter via diffusion (periplasm)
   CO2 [periplasm] ⇌ CO2 [cytosol]
   Genes: none (spontaneous)

24. L-carnitine transport via ABC system (periplasm)
   ATP [cytosol] + H2O [cytosol] + L-Carnitine [periplasm] → ADP [cytosol] + L-Carnitine [cytosol] + H+ [cytosol] + Phosphate [cytosol]
   Genes: WP_026379422.1 and WP_051630428.1 and WP_051630430.1

25. L-carnitine outward transport (H+ antiport)
   L-Carnitine [periplasm] + H+ [periplasm] ⇌ L-Carnitine [cytosol] + H+ [cytosol]

26. D-carnitine transport via ABC system (periplasm)
   ATP [cytosol] + H2O [cytosol] + D-Carnitine [periplasm] → ADP [cytosol] + D-Carnitine [cytosol] + H+ [cytosol] + Phosphate [cytosol]
   Genes: WP_026379422.1 and WP_051630428.1 and WP_051630430.1

27. D-carnitine outward transport (H+ antiport)
   D-Carnitine [periplasm] + H+ [periplasm] ⇌ D-Carnitine [cytosol] + H+ [cytosol]

28. Crotonobetaine transport via ABC system (periplasm)
   ATP [cytosol] + H2O [cytosol] + Crotonobetaine [periplasm] → ADP [cytosol] + Crotonobetaine [cytosol] + H+ [cytosol] + Phosphate [cytosol]
   Genes: WP_026379422.1 and WP_051630428.1 and WP_051630430.1

29. Cronobetaine outward transport (H+ antiport)
   Crotonobetaine [periplasm] + H+ [periplasm] ⇌ Crotonobetaine [cytosol] + H+ [cytosol]

30. D-alanine transport in via proton symport (periplasm)
   D-Alanine [periplasm] + H+ [periplasm] → D-Alanine [cytosol] + H+ [cytosol]

31. D-arabinose transport via proton antiport (periplasm)
   H+ [periplasm] + D Arabinose [cytosol] → H+ [cytosol] + D Arabinose [periplasm]
   Genes: WP_084174536.1

32. Ethanol reversible transport via diffusion (periplasm)
   Ethanol [periplasm] ⇌ Ethanol [cytosol]
   Genes: none (spontaneous)

33. Sn-glycerol-3-phosphocholine transport via ABC system (periplasm)
   ATP [cytosol] + H2O [cytosol] + Sn-Glycero-3-phosphocholine [periplasm] → ADP [cytosol] + Sn-Glycero-3-phosphocholine [cytosol] + H+ [cytosol] + Phosphate [cytosol]
   Genes: WP_026379281.1 and WP_026379282.1 and WP_026379283.1 and WP_026379284.1

34. Sn-glycerol-3-phosphoethanolamine transport via ABC system (periplasm)
   ATP [cytosol] + H2O [cytosol] + Sn-Glycero-3-phosphoethanolamine [periplasm] → ADP [cytosol] + Sn-Glycero-3-phosphoethanolamine [cytosol] + H+ [cytosol] + Phosphate [cytosol]
   Genes: WP_026379281.1 and WP_026379282.1 and WP_026379283.1 and WP_026379284.1

35. Sn-glycerol-3-phosphoglycerol transport via ABC system (periplasm)
   ATP [cytosol] + H2O [cytosol] + Glycerophosphoglycerol [periplasm] → ADP [cytosol] + Glycerophosphoglycerol [cytosol] + H+ [cytosol] + Phosphate [cytosol]
   Genes: WP_026379281.1 and WP_026379282.1 and WP_026379283.1 and WP_026379284.1

36. Sn-glycerol-3-phosphoethanolamine transport via ABC system (periplasm)
   ATP [cytosol] + H2O [cytosol] + Sn-Glycero-3-phospho-1-inositol [periplasm] → ADP [cytosol] + Sn-Glycero-3-phospho-1-inositol [cytosol] + H+ [cytosol] + Phosphate [cytosol]
   Genes: WP_026379281.1 and WP_026379282.1 and WP_026379283.1 and WP_026379284.1

37. Sn-glycerol-3-phosphoserine transport via ABC system (periplasm)
   ATP [cytosol] + H2O [cytosol] + Glycerophosphoserine [periplasm] → ADP [cytosol] + Glycerophosphoserine [cytosol] + H+ [cytosol] + Phosphate [cytosol]
   Genes: WP_026379281.1 and WP_026379282.1 and WP_026379283.1 and WP_026379284.1

38. D-galacturonate transport via proton symport, reversible (periplasm)
   D-Galacturonate [periplasm] + H+ [periplasm] ⇌ D-Galacturonate [cytosol] + H+ [cytosol]
   Genes: WP_026380698.1

39. D-gluconate transport via proton symport, reversible (periplasm)
   D-Gluconate [periplasm] + H+ [periplasm] ⇌ D-Gluconate [cytosol] + H+ [cytosol]

40. D-glucuronate transport via proton symport, reversible (periplasm)
   D-Glucuronate [periplasm] + H+ [periplasm] ⇌ D-Glucuronate [cytosol] + H+ [cytosol]
   Genes: WP_026380698.1

41. L-glutamate transport via ABC system (periplasm), EC 3.6.3.21
   ATP [cytosol] + H2O [cytosol] + L-Glutamate [periplasm] → ADP [cytosol] + L-Glutamate [cytosol] + H+ [cytosol] + Phosphate [cytosol]
   Genes: WP_026380829.1 and WP_026380830.1 and WP_026380831.1 and WP_034491949.1

42. Glycine betaine transport via ABC system (periplasm)
   ATP [cytosol] + H2O [cytosol] + Glycine betaine [periplasm] → ADP [cytosol] + Glycine betaine [cytosol] + H+ [cytosol] + Phosphate [cytosol]
   Genes: (WP_026379898.1 and WP_026381616.1 and WP_051631299.1) or (WP_026380852.1 and WP_026380853.1 and WP_026380854.1 and WP_026380855.1)

43. Sn-Glycerol 2-phosphate transport via ABC system (periplasm)
   ATP [cytosol] + H2O [cytosol] + Glycerol 2-phosphate [periplasm] → ADP [cytosol] + Glycerol 2-phosphate [cytosol] + H+ [cytosol] + Phosphate [cytosol]
   Genes: WP_026379281.1 and WP_026379282.1 and WP_026379283.1 and WP_026379284.1

44. Sn-Glycerol 3-phosphate transport via ABC system (periplasm), EC 3.6.3.20
   ATP [cytosol] + H2O [cytosol] + Glycerol 3-phosphate [periplasm] → ADP [cytosol] + Glycerol 3-phosphate [cytosol] + H+ [cytosol] + Phosphate [cytosol]
   Genes: WP_026379281.1 and WP_026379282.1 and WP_026379283.1 and WP_026379284.1

45. Glycerol transport via channel (periplasm)
   Glycerol [cytosol] ⇌ Glycerol [periplasm]
   Genes: none (spontaneous)

46. Reduced glutathione via ABC system (periplasm)
   ATP [cytosol] + H2O [cytosol] + Reduced glutathione [periplasm] → ADP [cytosol] + Reduced glutathione [cytosol] + H+ [cytosol] + Phosphate [cytosol]
   Genes: WP_026380808.1 and WP_026380809.1 and WP_026381869.1 and WP_051631348.1

47. H2O transport via diffusion (periplasm)
   H2O [periplasm] ⇌ H2O [cytosol]
   Genes: none (spontaneous)

48. Hydrogen transport diffusion (periplasm)
   H2 [periplasm] ⇌ H2 [cytosol]
   Genes: none (spontaneous)

49. Hexanoate transport via proton symport, reversible (periplasm)
   H+ [periplasm] + Hexanoate (n-C6:0) [periplasm] ⇌ H+ [cytosol] + Hexanoate (n-C6:0) [cytosol]

50. L-histidine transport via ABC system (periplasm), EC 3.6.3.21
   ATP [cytosol] + H2O [cytosol] + L-Histidine [periplasm] → ADP [cytosol] + H+ [cytosol] + L-Histidine [cytosol] + Phosphate [cytosol]
   Genes: (WP_026381104.1 and WP_051631138.1) or (WP_026380829.1 and WP_026380830.1 and WP_026380831.1 and WP_034491949.1)

51. L-isoleucine transport via ABC system (periplasm)
   ATP [cytosol] + H2O [cytosol] + L-Isoleucine [periplasm] → ADP [cytosol] + H+ [cytosol] + L-Isoleucine [cytosol] + Phosphate [cytosol]
   Genes: (WP_026380829.1 and WP_026380830.1 and WP_026380831.1 and WP_034491949.1) or (WP_026379668.1 and WP_026379670.1 and WP_026379671.1 and WP_026379672.1 and WP_051630533.1) or (WP_026379670.1 and WP_026379671.1 and WP_026379672.1 and WP_051630533.1 and WP_084174904.1) or (WP_026381452.1 and WP_026381453.1 and WP_026381455.1 and WP_026381456.1 and WP_034492650.1)

52. KDO(2)-lipid IV A transport via ABC system (periplasm)
   ATP [cytosol] + H2O [cytosol] + KDO(2)-lipid IV(A) [cytosol] → ADP [cytosol] + H+ [cytosol] + Phosphate [cytosol] + KDO(2)-lipid IV(A) [periplasm]
   Genes: WP_051631046.1 or WP_084175084.1

53. L-leucine transport via ABC system (periplasm)
   ATP [cytosol] + H2O [cytosol] + L-Leucine [periplasm] → ADP [cytosol] + H+ [cytosol] + L-Leucine [cytosol] + Phosphate [cytosol]
   Genes: (WP_026379670.1 and WP_026379671.1 and WP_026379672.1 and WP_051630533.1) or (WP_026380829.1 and WP_026380830.1 and WP_026380831.1 and WP_034491949.1) or (WP_026379668.1 and WP_026379670.1 and WP_026379671.1 and WP_026379672.1 and WP_051630533.1) or (WP_026379670.1 and WP_026379671.1 and WP_026379672.1 and WP_051630533.1 and WP_084174904.1) or (WP_026381452.1 and WP_026381453.1 and WP_026381455.1 and WP_026381456.1 and WP_034492650.1)

54. Methanol reversible transport via diffusion (periplasm)
   Methanol [periplasm] ⇌ Methanol [cytosol]
   Genes: none (spontaneous)

55. L-methionine transport via ABC system (periplasm)
   ATP [cytosol] + H2O [cytosol] + L-Methionine [periplasm] → ADP [cytosol] + H+ [cytosol] + L-Methionine [cytosol] + Phosphate [cytosol]
   Genes: (WP_026380768.1 and WP_051631068.1) or (WP_026380829.1 and WP_026380830.1 and WP_026380831.1 and WP_034491949.1)

56. Manganese (Mn+2) transport in via proton symport (periplasm)
   H+ [periplasm] + Mn2+ [periplasm] → H+ [cytosol] + Mn2+ [cytosol]
   Genes: WP_026380860.1

57. Methanesulfonate transport via ABC system (periplasm)
   ATP [cytosol] + H2O [cytosol] + Methanesulfonate [periplasm] → ADP [cytosol] + H+ [cytosol] + Methanesulfonate [cytosol] + Phosphate [cytosol]
   Genes: WP_026379795.1 and WP_026379796.1 and WP_051630653.1

58. Oxalate:Formate antiporter (periplasm)
   Formate [cytosol] + Oxalate [periplasm] ⇌ Oxalate [cytosol] + Formate [periplasm]

59. Phosphatidate transport via ABC system (n-C12:0, periplasm)
   ATP [cytosol] + H2O [cytosol] + 1,2-didodecanoyl-sn-glycerol 3-phosphate [cytosol] → ADP [cytosol] + H+ [cytosol] + Phosphate [cytosol] + 1,2-didodecanoyl-sn-glycerol 3-phosphate [periplasm]
   Genes: WP_051631046.1 or WP_084175084.1

60. Phosphatidate transport via ABC system (n-C14:0, periplasm)
   ATP [cytosol] + H2O [cytosol] + 1,2-ditetradecanoyl-sn-glycerol 3-phosphate [cytosol] → ADP [cytosol] + H+ [cytosol] + Phosphate [cytosol] + 1,2-ditetradecanoyl-sn-glycerol 3-phosphate [periplasm]
   Genes: WP_051631046.1 or WP_084175084.1

61. Phosphatidate transport via ABC system (n-C14:1, periplasm)
   ATP [cytosol] + H2O [cytosol] + 1,2-ditetradec-7-enoyl-sn-glycerol 3-phosphate [cytosol] → ADP [cytosol] + H+ [cytosol] + Phosphate [cytosol] + 1,2-ditetradec-7-enoyl-sn-glycerol 3-phosphate [periplasm]
   Genes: WP_051631046.1 or WP_084175084.1

62. Phosphatidate transport via ABC system (n-C16:0, periplasm)
   ATP [cytosol] + H2O [cytosol] + 1,2-dihexadecanoyl-sn-glycerol 3-phosphate [cytosol] → ADP [cytosol] + H+ [cytosol] + Phosphate [cytosol] + 1,2-dihexadecanoyl-sn-glycerol 3-phosphate [periplasm]
   Genes: WP_051631046.1 or WP_084175084.1

63. Phosphatidate transport via ABC system (n-C16:1, periplasm)
   ATP [cytosol] + H2O [cytosol] + 1,2-dihexadec-9-enoyl-sn-glycerol 3-phosphate [cytosol] → ADP [cytosol] + H+ [cytosol] + Phosphate [cytosol] + 1,2-dihexadec-9-enoyl-sn-glycerol 3-phosphate [periplasm]
   Genes: WP_051631046.1 or WP_084175084.1

64. Phosphatidate transport via ABC system (n-C18:0, periplasm)
   ATP [cytosol] + H2O [cytosol] + 1,2-dioctadecanoyl-sn-glycerol 3-phosphate [cytosol] → ADP [cytosol] + H+ [cytosol] + Phosphate [cytosol] + 1,2-dioctadecanoyl-sn-glycerol 3-phosphate [periplasm]
   Genes: WP_051631046.1 or WP_084175084.1

65. Phosphatidate transport via ABC system (n-C18:1, periplasm)
   ATP [cytosol] + H2O [cytosol] + 1,2-dioctadec-11-enoyl-sn-glycerol 3-phosphate [cytosol] → ADP [cytosol] + H+ [cytosol] + Phosphate [cytosol] + 1,2-dioctadec-11-enoyl-sn-glycerol 3-phosphate [periplasm]
   Genes: WP_051631046.1 or WP_084175084.1

66. Phenylacetic acid transport via sodium symport MSF
   Sodium [periplasm] + Phenylacetic acid [periplasm] ⇌ Sodium [cytosol] + Phenylacetic acid [cytosol]

67. Phosphatidylethanolamine transport via ABC system (n-C12:0, periplasm)
   ATP [cytosol] + H2O [cytosol] + Phosphatidylethanolamine (didodecanoyl, n-C12:0) [cytosol] → ADP [cytosol] + H+ [cytosol] + Phosphate [cytosol] + Phosphatidylethanolamine (didodecanoyl, n-C12:0) [periplasm]
   Genes: WP_051631046.1 or WP_084175084.1

68. Phosphatidylethanolamine transport via ABC system (n-C14:0, periplasm)
   ATP [cytosol] + H2O [cytosol] + Phosphatidylethanolamine (ditetradecanoyl, n-C14:0) [cytosol] → ADP [cytosol] + H+ [cytosol] + Phosphate [cytosol] + Phosphatidylethanolamine (ditetradecanoyl, n-C14:0) [periplasm]
   Genes: WP_051631046.1 or WP_084175084.1

69. Phosphatidylethanolamine transport via ABC system (n-C14:1, periplasm)
   ATP [cytosol] + H2O [cytosol] + Phosphatidylethanolamine (ditetradec-7-enoyl, n-C14:1) [cytosol] → ADP [cytosol] + H+ [cytosol] + Phosphate [cytosol] + Phosphatidylethanolamine (ditetradec-7-enoyl, n-C14:1) [periplasm]
   Genes: WP_051631046.1 or WP_084175084.1

70. Phosphatidylethanolamine transport via ABC system (n-C16:0, periplasm)
   ATP [cytosol] + H2O [cytosol] + Phosphatidylethanolamine (dihexadecanoyl, n-C16:0) [cytosol] → ADP [cytosol] + H+ [cytosol] + Phosphate [cytosol] + Phosphatidylethanolamine (dihexadecanoyl, n-C16:0) [periplasm]
   Genes: WP_051631046.1 or WP_084175084.1

71. Phosphatidylethanolamine transport via ABC system (n-C16:1, periplasm)
   ATP [cytosol] + H2O [cytosol] + Phosphatidylethanolamine (dihexadec-9enoyl, n-C16:1) [cytosol] → ADP [cytosol] + H+ [cytosol] + Phosphate [cytosol] + Phosphatidylethanolamine (dihexadec-9enoyl, n-C16:1) [periplasm]
   Genes: WP_051631046.1 or WP_084175084.1

72. Phosphatidylethanolamine transport via ABC system (n-C18:0, periplasm)
   ATP [cytosol] + H2O [cytosol] + Phosphatidylethanolamine (dioctadecanoyl, n-C18:0) [cytosol] → ADP [cytosol] + H+ [cytosol] + Phosphate [cytosol] + Phosphatidylethanolamine (dioctadecanoyl, n-C18:0) [periplasm]
   Genes: WP_051631046.1 or WP_084175084.1

73. Phosphatidylethanolamine transport via ABC system (n-C18:1, periplasm)
   ATP [cytosol] + H2O [cytosol] + Phosphatidylethanolamine (dioctadec-11-enoyl, n-C18:1) [cytosol] → ADP [cytosol] + H+ [cytosol] + Phosphate [cytosol] + Phosphatidylethanolamine (dioctadec-11-enoyl, n-C18:1) [periplasm]
   Genes: WP_051631046.1 or WP_084175084.1

74. Phosphatidylglycerol transport via ABC system (n-C12:0, periplasm)
   ATP [cytosol] + H2O [cytosol] + Phosphatidylglycerol (didodecanoyl, n-C12:0) [cytosol] → ADP [cytosol] + H+ [cytosol] + Phosphate [cytosol] + Phosphatidylglycerol (didodecanoyl, n-C12:0) [periplasm]
   Genes: WP_051631046.1 or WP_084175084.1

75. Phosphatidylglycerol transport via ABC system (n-C14:0, periplasm)
   ATP [cytosol] + H2O [cytosol] + Phosphatidylglycerol (ditetradecanoyl, n-C14:0) [cytosol] → ADP [cytosol] + H+ [cytosol] + Phosphate [cytosol] + Phosphatidylglycerol (ditetradecanoyl, n-C14:0) [periplasm]
   Genes: WP_051631046.1 or WP_084175084.1

76. Phosphatidylglycerol transport via ABC system (n-C14:1, periplasm)
   ATP [cytosol] + H2O [cytosol] + Phosphatidylglycerol (ditetradec-7-enoyl, n-C14:1) [cytosol] → ADP [cytosol] + H+ [cytosol] + Phosphate [cytosol] + Phosphatidylglycerol (ditetradec-7-enoyl, n-C14:1) [periplasm]
   Genes: WP_051631046.1 or WP_084175084.1

77. Phosphatidylglycerol transport via ABC system (n-C16:0, periplasm)
   ATP [cytosol] + H2O [cytosol] + Phosphatidylglycerol (dihexadecanoyl, n-C16:0) [cytosol] → ADP [cytosol] + H+ [cytosol] + Phosphate [cytosol] + Phosphatidylglycerol (dihexadecanoyl, n-C16:0) [periplasm]
   Genes: WP_051631046.1 or WP_084175084.1

78. Phosphatidylglycerol transport via ABC system (n-C16:1, periplasm)
   ATP [cytosol] + H2O [cytosol] + Phosphatidylglycerol (dihexadec-9-enoyl, n-C16:1) [cytosol] → ADP [cytosol] + H+ [cytosol] + Phosphate [cytosol] + Phosphatidylglycerol (dihexadec-9-enoyl, n-C16:1) [periplasm]
   Genes: WP_051631046.1 or WP_084175084.1

79. Phosphatidylglycerol transport via ABC system (n-C18:0, periplasm)
   ATP [cytosol] + H2O [cytosol] + Phosphatidylglycerol (dioctadecanoyl, n-C18:0) [cytosol] → ADP [cytosol] + H+ [cytosol] + Phosphate [cytosol] + Phosphatidylglycerol (dioctadecanoyl, n-C18:0) [periplasm]
   Genes: WP_051631046.1 or WP_084175084.1

80. Phosphatidylglycerol transport via ABC system (n-C18:1, periplasm)
   ATP [cytosol] + H2O [cytosol] + Phosphatidylglycerol (dioctadec-11-enoyl, n-C18:1) [cytosol] → ADP [cytosol] + H+ [cytosol] + Phosphate [cytosol] + Phosphatidylglycerol (dioctadec-11-enoyl, n-C18:1) [periplasm]
   Genes: WP_051631046.1 or WP_084175084.1

81. Phosphatidylglycerophosphate transport via ABC system (n-C12:0, periplasm)
   ATP [cytosol] + H2O [cytosol] + Phosphatidylglycerophosphate (didodecanoyl, n-C12:0) [cytosol] → ADP [cytosol] + H+ [cytosol] + Phosphate [cytosol] + Phosphatidylglycerophosphate (didodecanoyl, n-C12:0) [periplasm]
   Genes: WP_051631046.1 or WP_084175084.1

82. Phosphatidylglycerophosphate transport via ABC system (n-C14:0, periplasm)
   ATP [cytosol] + H2O [cytosol] + Phosphatidylglycerophosphate (ditetradecanoyl, n-C14:0) [cytosol] → ADP [cytosol] + H+ [cytosol] + Phosphate [cytosol] + Phosphatidylglycerophosphate (ditetradecanoyl, n-C14:0) [periplasm]
   Genes: WP_051631046.1 or WP_084175084.1

83. Phosphatidylglycerophosphate transport via ABC system (n-C14:1, periplasm)
   ATP [cytosol] + H2O [cytosol] + Phosphatidylglycerophosphate (ditetradec-7-enoyl, n-C14:1) [cytosol] → ADP [cytosol] + H+ [cytosol] + Phosphate [cytosol] + Phosphatidylglycerophosphate (ditetradec-7-enoyl, n-C14:1) [periplasm]
   Genes: WP_051631046.1 or WP_084175084.1

84. Phosphatidylglycerophosphate transport via ABC system (n-C16:0, periplasm)
   ATP [cytosol] + H2O [cytosol] + Phosphatidylglycerophosphate (dihexadecanoyl, n-C16:0) [cytosol] → ADP [cytosol] + H+ [cytosol] + Phosphate [cytosol] + Phosphatidylglycerophosphate (dihexadecanoyl, n-C16:0) [periplasm]
   Genes: WP_051631046.1 or WP_084175084.1

85. Phosphatidylglycerophosphate transport via ABC system (n-C16:1, periplasm)
   ATP [cytosol] + H2O [cytosol] + Phosphatidylglycerophosphate (dihexadec-9-enoyl, n-C16:1) [cytosol] → ADP [cytosol] + H+ [cytosol] + Phosphate [cytosol] + Phosphatidylglycerophosphate (dihexadec-9-enoyl, n-C16:1) [periplasm]
   Genes: WP_051631046.1 or WP_084175084.1

86. Phosphatidylglycerophosphate transport via ABC system (n-C18:0, periplasm)
   ATP [cytosol] + H2O [cytosol] + Phosphatidylglycerophosphate (dioctadecanoyl, n-C18:0) [cytosol] → ADP [cytosol] + H+ [cytosol] + Phosphate [cytosol] + Phosphatidylglycerophosphate (dioctadecanoyl, n-C18:0) [periplasm]
   Genes: WP_051631046.1 or WP_084175084.1

87. Phosphatidylglycerophosphate transport via ABC system (n-C18:1, periplasm)
   ATP [cytosol] + H2O [cytosol] + Phosphatidylglycerophosphate (dioctadec-11-enoyl, n-C18:1) [cytosol] → ADP [cytosol] + H+ [cytosol] + Phosphate [cytosol] + Phosphatidylglycerophosphate (dioctadec-11-enoyl, n-C18:1) [periplasm]
   Genes: WP_051631046.1 or WP_084175084.1

88. Inorganic diphosphatase (one proton translocation) (periplasm), EC 3.6.1.1
   H2O [cytosol] + Diphosphate [cytosol] → 2 Phosphate [cytosol] + H+ [periplasm]
   Genes: WP_026380212.1

89. H+/Propionate symporter (periplasm)
   H+ [periplasm] + Propionate (n-C3:0) [periplasm] → H+ [cytosol] + Propionate (n-C3:0) [cytosol]
   Genes: WP_034491108.1

90. Na+/Propionate symporter (periplasm)
   Sodium [periplasm] + Propionate (n-C3:0) [periplasm] → Sodium [cytosol] + Propionate (n-C3:0) [cytosol]
   Genes: WP_034491108.1

91. 3-phenylpropionate transport via proton symport, reversible (periplasm)
   H+ [periplasm] + Phenylpropanoate [periplasm] ⇌ H+ [cytosol] + Phenylpropanoate [cytosol]
   Genes: WP_026379623.1

92. L-proline transport via ABC system (periplasm)
   ATP [cytosol] + H2O [cytosol] + L-Proline [periplasm] → ADP [cytosol] + H+ [cytosol] + Phosphate [cytosol] + L-Proline [cytosol]
   Genes: (WP_026379422.1 and WP_051630428.1 and WP_051630430.1) or (WP_026379898.1 and WP_026381616.1 and WP_051631299.1) or (WP_026380829.1 and WP_026380830.1 and WP_026380831.1 and WP_034491949.1)

93. L-Prolinylglycine (Pro-Gly) transport via ABC system (periplasm)
   ATP [cytosol] + H2O [cytosol] + L-Prolinylglycine [periplasm] → ADP [cytosol] + H+ [cytosol] + Phosphate [cytosol] + L-Prolinylglycine [cytosol]
   Genes: WP_026380903.1 and WP_026380904.1 and WP_026380908.1 and WP_084175025.1 and WP_084175026.1

94. Putrescine transport via ABC system (periplasm), EC 3.6.3.31
   ATP [cytosol] + H2O [cytosol] + Putrescine [periplasm] → ADP [cytosol] + H+ [cytosol] + Phosphate [cytosol] + Putrescine [cytosol]
   Genes: WP_051631139.1 or (WP_026379729.1 and WP_026379730.1 and WP_026379732.1 and WP_026379733.1) or (WP_026379729.1 and WP_026379730.1 and WP_026379732.1 and WP_026381079.1) or (WP_026380738.1 and WP_026380739.1 and WP_026380740.1 and WP_051631139.1)

95. Pyruvate reversible transport via proton symport (periplasm)
   H+ [periplasm] + Pyruvate [periplasm] ⇌ H+ [cytosol] + Pyruvate [cytosol]
   Genes: WP_034491108.1

96. Pyruvate transport via sodium symport
   Sodium [periplasm] + Pyruvate [periplasm] → Sodium [cytosol] + Pyruvate [cytosol]
   Genes: WP_034491108.1

97. Salmochelin S4 transport via ABC system periplasm
   ATP [cytosol] + H2O [cytosol] + Salmochelin-S4 [cytosol] → ADP [cytosol] + H+ [cytosol] + Phosphate [cytosol] + Salmochelin-S4 [periplasm]
   Genes: WP_051631301.1

98. Taurine transport via ABC system (periplasm), EC 3.6.3.36
   ATP [cytosol] + H2O [cytosol] + Taurine [periplasm] → ADP [cytosol] + H+ [cytosol] + Phosphate [cytosol] + Taurine [cytosol]
   Genes: (WP_026379795.1 and WP_026379796.1 and WP_026380864.1) or (WP_026379795.1 and WP_026379796.1 and WP_051630653.1)

99. L-valine transport via ABC system (periplasm)
   ATP [cytosol] + H2O [cytosol] + L-Valine [periplasm] → ADP [cytosol] + H+ [cytosol] + Phosphate [cytosol] + L-Valine [cytosol]
   Genes: (WP_026380829.1 and WP_026380830.1 and WP_026380831.1 and WP_034491949.1) or (WP_026379668.1 and WP_026379670.1 and WP_026379671.1 and WP_026379672.1 and WP_051630533.1) or (WP_026379670.1 and WP_026379671.1 and WP_026379672.1 and WP_051630533.1 and WP_084174904.1) or (WP_026381452.1 and WP_026381453.1 and WP_026381455.1 and WP_026381456.1 and WP_034492650.1)

100. L-arginine transport via ABC system (periplasm), EC 3.6.3.21
   ATP [cytosol] + H2O [cytosol] + L-Arginine [periplasm] → ADP [cytosol] + L-Arginine [cytosol] + H+ [cytosol] + Phosphate [cytosol]
   Genes: (WP_026381104.1 and WP_051631138.1) or (WP_026380829.1 and WP_026380830.1 and WP_026380831.1 and WP_034491949.1)

101. L-arginine transport out via proton antiport (cytoplasm to periplasm)
   L-Arginine [cytosol] + H+ [periplasm] → H+ [cytosol] + L-Arginine [periplasm]

102. Arsenate reversible transport via symport (periplasm)
   H+ [periplasm] + Arsenate [periplasm] ⇌ Arsenate [cytosol] + H+ [cytosol]

103. Arsenate transporter via sodium antiport (periplasm)
   Arsenate [cytosol] + Sodium [periplasm] → Sodium [cytosol] + Arsenate [periplasm]
   Genes: WP_051630863.1

104. L-cysteine uptake via ABC system (periplasm), EC 3.6.3.21
   ATP [cytosol] + H2O [cytosol] + L-Cysteine [periplasm] → ADP [cytosol] + L-Cysteine [cytosol] + H+ [cytosol] + Phosphate [cytosol]
   Genes: WP_026379871.1 and WP_034492119.1 and WP_084174777.1

105. L-cysteine export via facilitated transport
   L-Cysteine [cytosol] → L-Cysteine [periplasm]
   Genes: WP_026379555.1 or WP_026381566.1 or WP_051631029.1

106. Indole transport via proton symport, irreversible (periplasm)
   H+ [cytosol] + Indole [cytosol] → H+ [periplasm] + Indole [periplasm]
   Genes: WP_026380787.1 or WP_051630447.1 or WP_084175013.1 or (WP_026380787.1 and WP_026380845.1) or (WP_026380225.1 and WP_026380787.1 and WP_026380845.1)

107. Indole transport via proton symport, reversible (periplasm)
   H+ [periplasm] + Indole [periplasm] ⇌ H+ [cytosol] + Indole [cytosol]

108. L-lysine transport via ABC system (periplasm), EC 3.6.3.21
   ATP [cytosol] + H2O [cytosol] + L-Lysine [periplasm] → ADP [cytosol] + H+ [cytosol] + L-Lysine [cytosol] + Phosphate [cytosol]
   Genes: (WP_026381104.1 and WP_051631138.1) or (WP_026380682.1 and WP_026380683.1 and WP_026380723.1 and WP_051630594.1) or (WP_026380683.1 and WP_026381105.1 and WP_051631040.1 and WP_051631138.1)

109. L-lysine transport out via proton antiport (cytoplasm to periplasm)
   L-Lysine [cytosol] + H+ [periplasm] → H+ [cytosol] + L-Lysine [periplasm]
   Genes: WP_026380679.1

110. Spermidine transport via ABC system (periplasm), EC 3.6.3.31
   ATP [cytosol] + H2O [cytosol] + Spermidine [periplasm] → ADP [cytosol] + H+ [cytosol] + Phosphate [cytosol] + Spermidine [cytosol]
   Genes: WP_026380738.1 and WP_026380739.1 and WP_026380740.1 and WP_051631139.1

111. Spermidine transport out via proton antiport (periplasm)
   Spermidine [cytosol] + H+ [periplasm] → H+ [cytosol] + Spermidine [periplasm]
   Genes: WP_026381199.1

112. L-threonine transport via ABC system (periplasm)
   ATP [cytosol] + H2O [cytosol] + L-Threonine [periplasm] → ADP [cytosol] + H+ [cytosol] + Phosphate [cytosol] + L-Threonine [cytosol]
   Genes: WP_026379670.1 and WP_026379671.1 and WP_026379672.1 and WP_051630533.1 and WP_084174904.1

113. L-threonine efflux transport via proton antiport (periplasm)
   L-Threonine [cytosol] + H+ [periplasm] → H+ [cytosol] + L-Threonine [periplasm]
   Genes: WP_026381226.1 or WP_084175056.1

Genes: WP_034491108.1, WP_034490874.1, WP_026380903.1, WP_026380904.1, WP_026380908.1, WP_084175025.1, WP_084175026.1, WP_026381104.1, WP_051631138.1, WP_026380829.1, WP_026380830.1, WP_026380831.1, WP_034491949.1, WP_051630863.1, WP_026379795.1, WP_026379796.1, WP_026380864.1, WP_051630653.1, WP_026379087.1, WP_026380852.1, WP_026380853.1, WP_026380854.1, WP_026380855.1, WP_026379422.1, WP_051630428.1, WP_051630430.1, WP_026379871.1, WP_034492119.1, WP_084174777.1, WP_026379555.1, WP_026381566.1, WP_051631029.1, WP_084174536.1, WP_026379281.1, WP_026379282.1, WP_026379283.1, WP_026379284.1, WP_026380698.1, WP_026379898.1, WP_026381616.1, WP_051631299.1, WP_026380808.1, WP_026380809.1, WP_026381869.1, WP_051631348.1, WP_026379668.1, WP_026379670.1, WP_026379671.1, WP_026379672.1, WP_051630533.1, WP_084174904.1, WP_026381452.1, WP_026381453.1, WP_026381455.1, WP_026381456.1, WP_034492650.1, WP_026380787.1, WP_051630447.1, WP_084175013.1, WP_026380845.1, WP_026380225.1, WP_051631046.1, WP_084175084.1, WP_026380682.1, WP_026380683.1, WP_026380723.1, WP_051630594.1, WP_026381105.1, WP_051631040.1, WP_026380679.1, WP_026380768.1, WP_051631068.1, WP_026380860.1, WP_026380212.1, WP_026379623.1, WP_051631139.1, WP_026379729.1, WP_026379730.1, WP_026379732.1, WP_026379733.1, WP_026381079.1, WP_026380738.1, WP_026380739.1, WP_026380740.1, WP_051631301.1, WP_026381199.1, WP_026381226.1, WP_084175056.1

Subsystem: Transport, Inner Membrane